# Photosynthesis > calvin cycle > ribulose-1,5-bisphosphat carboxylase/oxygenase (RuBisCo) activity

Organism: Malus domestica
Source: MapMan bin assignment (PLAZA 5.0)

Photosynthesis > calvin cycle > ribulose-1,5-bisphosphat carboxylase/oxygenase (RuBisCo) activity > RuBisCo heterodimer (7):
MD13G1041900, MD13G1041800, MD09G1252100, MD13G1252300, MD16G1042700, MD17G1244400, MD04G1188500

Photosynthesis > calvin cycle > ribulose-1,5-bisphosphat carboxylase/oxygenase (RuBisCo) activity > RuBisCo assembly (23):
MD00G1150500 MD02G1031600 MD02G1096600 MD02G1223400 MD03G1002900 MD03G1124000 MD03G1175000 MD04G1228600 MD05G1351600 MD07G1091300 MD07G1239200 MD08G1228200 MD10G1325900 MD11G1002700 MD11G1141000 MD11G1193100 MD12G1245900 MD13G1053600 MD13G1240800 MD15G1124500 MD15G1173100 MD15G1221300 MD15G1422100

Photosynthesis > calvin cycle > ribulose-1,5-bisphosphat carboxylase/oxygenase (RuBisCo) activity > RuBisCo regulation (10):
MD01G1137900, MD03G1086300, MD04G1134100, MD05G1113900, MD06G1160600, MD07G1202200, MD11G1095300, MD11G1158000, MD14G1165800, MD16G1067900

Identifier: 1.2.1
Parent bin: Photosynthesis > calvin cycle
Child terms with annotated genes: Photosynthesis > calvin cycle > ribulose-1,5-bisphosphat carboxylase/oxygenase (RuBisCo) activity > RuBisCo heterodimer (7); Photosynthesis > calvin cycle > ribulose-1,5-bisphosphat carboxylase/oxygenase (RuBisCo) activity > RuBisCo assembly (23); Photosynthesis > calvin cycle > ribulose-1,5-bisphosphat carboxylase/oxygenase (RuBisCo) activity > RuBisCo regulation (10)
